Pathway: Sphingolipid metabolism - Taurulus bubalis (long-spined sea-scorpion)
KEGG pathway tbu00600
Organism: Taurulus bubalis (long-spined sea-scorpion)
Projected from a reference pathway through KEGG orthologs, so not all of it need apply to this organism.
Only part of this genome's gene assignments is listed here.
Class: Metabolism > Lipid metabolism

## Reactions
- N-Acylsphingosine => Sphingosine. N-Acylsphingosine + H2O <=> Fatty acid + Sphingosine (R01494, EC 3.5.1.23). Catalysed by alkaline ceramidase: acer2 (306737740), acer1 (306738622); acid ceramidase: asah1b (306737567).
- Glucosylceramide => Lactosylceramide. Glucosylceramide + UDP-alpha-D-galactose <=> Lactosylceramide + UDP (R03354, EC 2.4.1.274). Catalysed by beta-1,4-galactosyltransferase 6: b4galt6 (306738757); beta-1,4-galactosyltransferase 5: b4galt5 (306743282).
- Sphingosine => Sphingosine 1-phosphate. Sphingosine + ATP <=> Sphingosine 1-phosphate + ADP (R01926, EC 2.7.1.91). Catalysed by sphingosine kinase: sphk2 (306744855), sphk1 (306750312).
- Dihydroceramide => Sphinganine. Dihydroceramide + H2O <=> Fatty acid + Sphinganine (R06518, EC 3.5.1.23). Catalysed by dihydroceramidase: acer3 (306732882); acid ceramidase: asah1b.
- Sphinganine => Sphinganine 1-phosphate. ATP + Sphinganine <=> ADP + Sphinganine 1-phosphate (R02976, EC 2.7.1.91). Catalysed by sphingosine kinase: sphk2, sphk1.
- Sphinganine 1-phosphate => Sphinganine. Sphinganine 1-phosphate + H2O <=> Sphinganine + Orthophosphate (R06520, EC 3.1.3.4). Catalysed by phospholipid phosphatase: LOC306734447 (306734447), plpp2b (306738662), plpp3 (306739179), LOC306740495 (306740495), LOC306748014 (306748014), ppap2d (306750421), plpp1a (306751258).
- Phytoceramide => Phytosphingosine. Phytoceramide + H2O <=> Fatty acid + Phytosphingosine (R06528, EC 3.5.1.23). Catalysed by acid ceramidase: asah1b.
- N-Acylsphingosine => Ceramide 1-phosphate. ATP + N-Acylsphingosine <=> ADP + Ceramide 1-phosphate (R01495, EC 2.7.1.138). Catalysed by ceramide kinase: LOC306741339 (306741339), LOC306743267 (306743267).
- Ceramide 1-phosphate => N-Acylsphingosine. Ceramide 1-phosphate + H2O <=> N-Acylsphingosine + Orthophosphate (R06522, EC 3.1.3.4). Catalysed by phospholipid phosphatase: LOC306734447, plpp2b, plpp3, LOC306740495, LOC306748014, ppap2d, plpp1a.
- Galactosylceramide => N-Acylsphingosine. Galactosylceramide + H2O <=> D-Galactose + N-Acylsphingosine (R03617, EC 3.2.1.46). Catalysed by galactosylceramidase: galcb (306739294).
- Sphingomyelin => N-Acylsphingosine. Sphingomyelin + H2O <=> N-Acylsphingosine + Choline phosphate (R02541, EC 3.1.4.12). Catalysed by sphingomyelin phosphodiesterase: smpd1 (306753927); sphingomyelin phosphodiesterase 3: smpd3 (306740898).
- N-Acylsphingosine <=> Sphingomyelin. N-Acylsphingosine + Phosphatidylcholine <=> Sphingomyelin + 1,2-Diacyl-sn-glycerol (R08969, EC 2.7.8.27). Catalysed by sphingomyelin synthase / ceramide phosphoethanolamine synthase / phosphatidylethanolamine phospholipase C: sgms2a (306737877), sgms1a (306746784).
- N-Acylsphingosine => Ceramide phosphoethanolamine. Phosphatidylethanolamine + N-Acylsphingosine <=> Ceramide phosphoethanolamine + 1,2-Diacyl-sn-glycerol (R13541, EC 2.7.8.48). Catalysed by sphingomyelin synthase / ceramide phosphoethanolamine synthase / phosphatidylethanolamine phospholipase C: sgms2a, sgms1a; ceramide phosphoethanolamine synthase / phosphatidylethanolamine phospholipase C: LOC306746609 (306746609), samd8 (306753292).
- Digalactosylceramide => Galactosylceramide. Digalactosylceramide + H2O <=> Galactosylceramide + D-Galactose (R04019, EC 3.2.1.22). Catalysed by alpha-galactosidase: gla (306745547).
- Galactosylceramide => Sulfatide. 3'-Phosphoadenylyl sulfate + Galactosylceramide <=> Adenosine 3',5'-bisphosphate + Sulfatide (R04017, EC 2.8.2.11). Catalysed by galactosylceramide sulfotransferase: gal3st1a (306740078).
- Sulfatide => Galactosylceramide. Sulfatide + H2O <=> Galactosylceramide + Sulfate (R04856, EC 3.1.6.8). Catalysed by arylsulfatase A: arsa (306741051).
- Digalactosylceramide => Digalactosylceramide sulfate. 3'-Phosphoadenylyl sulfate + Digalactosylceramide <=> Adenosine 3',5'-bisphosphate + Digalactosylceramide sulfate (R05105, EC 2.8.2.11). Catalysed by galactosylceramide sulfotransferase: gal3st1a.
- Psychosine => Sphingosine. Psychosine + H2O <=> D-Galactose + Sphingosine (R13179, EC 3.2.1.46). Catalysed by galactosylceramidase: galcb.
- Glucosylceramide => N-Acylsphingosine. Glucosylceramide + H2O <=> D-Glucose + N-Acylsphingosine (R01498, EC 3.2.1.45). Catalysed by non-lysosomal glucosylceramidase: gba2 (306733768).
- Lactosylceramide => Glucosylceramide. Lactosylceramide + H2O <=> Glucosylceramide + D-Galactose (R03355, EC 3.2.1.23). Catalysed by beta-galactosidase: glb1 (306737916).
- Lactosylceramide => Lactosylceramide sulfate. 3'-Phosphoadenylyl sulfate + Lactosylceramide <=> Adenosine 3',5'-bisphosphate + Lactosylceramide sulfate (R12960, EC 2.8.2.11). Catalysed by galactosylceramide sulfotransferase: gal3st1a.
- Lactosylceramide sulfate => Lactosylceramide. Lactosylceramide sulfate + H2O <=> Lactosylceramide + Sulfate (R12961, EC 3.1.6.8). Catalysed by arylsulfatase A: arsa.
- Lactosylceramide sulfate => Gangliotriaosylceramide-II3 sulfate. UDP-N-acetyl-D-galactosamine + Lactosylceramide sulfate <=> UDP + Gangliotriaosylceramide-II3 sulfate (R12962, EC 2.4.1.92). Catalysed by (N-Acetylneuraminyl)-galactosylglucosylceramide N-acetylgalactosaminyltransferase: b4galnt1b (306736317).
- Sphingosine 1-phosphate => Sphingosine. Sphingosine 1-phosphate + H2O <=> Sphingosine + Orthophosphate (R06521, EC 3.1.3.4). Catalysed by phospholipid phosphatase: LOC306734447, plpp2b, plpp3, LOC306740495, LOC306748014, ppap2d, plpp1a.
- GM4 => Galactosylceramide. Galactosylceramide + N-Acetylneuraminate <=> GM4 + H2O (R04018, EC 3.2.1.18). Catalysed by sialidase-2/3/4: LOC306752485 (306752485).
- alpha-D-Galactosyl-(1->4)-beta-D-galactosyl-(1->4)-beta-D-glucosyl-(1<->1)-ceramide => Lactosylceramide. alpha-D-Galactosyl-(1->4)-beta-D-galactosyl-(1->4)-beta-D-glucosyl-(1<->1)-ceramide + H2O <=> D-Galactose + Lactosylceramide (R03618, EC 3.2.1.22). Catalysed by alpha-galactosidase: gla.
- D-Galactosyl-N-acetyl-D-galactosaminyl-(N-acetylneuraminyl)-D-galactosyl-D-glucosylceramide => N-Acetyl-D-galactosaminyl-(N-acetylneuraminyl)-D-galactosyl-D-glucosylceramide. D-Galactosyl-N-acetyl-D-galactosaminyl-(N-acetylneuraminyl)-D-galactosyl-D-glucosylceramide + H2O <=> N-Acetyl-D-galactosaminyl-(N-acetylneuraminyl)-D-galactosyl-D-glucosylceramide + D-Galactose (R04633, EC 3.2.1.23). Catalysed by beta-galactosidase: glb1.
- GM3 => Lactosylceramide. Lactosylceramide + N-Acetylneuraminate <=> GM3 + H2O (R03491, EC 3.2.1.18). Catalysed by sialidase-2/3/4: LOC306752485.
- GA1 => GA2. GA1 + H2O <=> GA2 + D-Galactose (R05112, EC 3.2.1.23). Catalysed by beta-galactosidase: glb1.
- D-Glucosylsphingosine => Sphingosine. D-Glucosylsphingosine + H2O <=> D-Glucose + Sphingosine (R13178, EC 3.2.1.45). Catalysed by non-lysosomal glucosylceramidase: gba2.

## Modules complete in this genome
- Lactosylceramide biosynthesis (M00066)
- Sphingosine biosynthesis (M00099)
